One subsystem of EMBL GEMs Halorhodospira halophila SL1, a genome-scale metabolic model of Halorhodospira halophila SL1: 5 reactions.
The model file names no subsystems; reactions are grouped by the subsystem or pathway that their identifiers have in BiGG, VMH, KEGG or MetaCyc, so a group may be only a fragment of its pathway.

reaction | equation | compartment | EC | gene rule | PMID
FAO10 | ATP + 9 CoA + 7 FAD + 8 H2O + 8 NAD+ + Octadecenoate (n-C18:1) -> 9 Acetyl-CoA + AMP + 7 FADH2 + 8 H+ + 8 NADH + Diphosphate | cytosol | - | - | -
PLIPA1E160 | H2O + Phosphatidylethanolamine (dihexadecanoyl, n-C16:0) -> 2-Acyl-sn-glycero-3-phosphoethanolamine (n-C16:0) + H+ + Hexadecanoate (n-C16:0) | cytosol | 3.1.1.32 | - | -
Fatty acid oxidation (n-C16:0) | ATP + 8 CoA + 7 FAD + 7 H2O + Hexadecanoate (n-C16:0) + 7 NAD+ -> 8 Acetyl-CoA + AMP + 7 FADH2 + 7 H+ + 7 NADH + Diphosphate | cytosol | - | - | -
PLIPA1E180 | H2O + Phosphatidylethanolamine (dioctadecanoyl, n-C18:0) -> 2-Acyl-sn-glycero-3-phosphoethanolamine (n-C18:0) + H+ + Octadecanoate (n-C18:0) | cytosol | 3.1.1.32 | - | -
Fatty acid oxidation (octadecanoate) | ATP + 9 CoA + 8 FAD + 8 H2O + 8 NAD+ + Octadecanoate (n-C18:0) -> 9 Acetyl-CoA + AMP + 8 FADH2 + 8 H+ + 8 NADH + Diphosphate | cytosol | - | - | -

Subsystem: Fatty Acid Metabolism